Organism: Sinomonas atrocyanea. Proteins placed by automatic annotation (unreviewed entries).

Sub-pathway: 2-hydroxy-3-oxobutyl phosphate from D-ribulose 5-phosphate
Step 1 of 1: 3,4-dihydroxy-2-butanone-4-phosphate synthase (EC 4.1.99.12). Genes: ribB (SA2016_1913, A0A127A0D7)
  D-ribulose 5-phosphate = (2S)-2-hydroxy-3-oxobutyl phosphate + formate + H(+) [RHEA:18457]

Sub-pathway: 5-amino-6-(D-ribitylamino)uracil from GTP
Step 1 of 4: GTP cyclohydrolase II (EC 3.5.4.25). Genes: ribA (SA2016_1914, A0A127A067), ribA (SA2016_3735, A0A127A9M3)
  GTP + 4 H2O = 2,5-diamino-6-hydroxy-4-(5-phosphoribosylamino)-pyrimidine + formate + 2 phosphate + 3 H(+) [RHEA:23704]
Step 2 of 4: diaminohydroxyphosphoribosylaminopyrimidine deaminase (EC 3.5.4.26); 5-amino-6-(5-phosphoribosylamino)uracil reductase (EC 1.1.1.193). Genes: SA2016_1911 (A0A127A1A1)
  2,5-diamino-6-hydroxy-4-(5-phosphoribosylamino)-pyrimidine + H2O + H(+) = 5-amino-6-(5-phospho-D-ribosylamino)uracil + NH4(+) [RHEA:21868]
  5-amino-6-(5-phospho-D-ribitylamino)uracil + NADP(+) = 5-amino-6-(5-phospho-D-ribosylamino)uracil + NADPH + H(+) [RHEA:17845]

Sub-pathway: riboflavin from 2-hydroxy-3-oxobutyl phosphate and 5-amino-6-(D-ribitylamino)uracil
Step 1 of 2: 6,7-dimethyl-8-ribityllumazine synthase (EC 2.5.1.78). Genes: ribH (SA2016_1915, A0A126ZZG6)
  (2S)-2-hydroxy-3-oxobutyl phosphate + 5-amino-6-(D-ribitylamino)uracil = 6,7-dimethyl-8-(1-D-ribityl)lumazine + phosphate + 2 H2O + H(+) [RHEA:26152]

Pathway: riboflavin biosynthesis (cofactor biosynthesis) in Sinomonas atrocyanea.
